Oxidative phosphorylation in Colletotrichum graminicola M1.001

Class: Energy metabolism. Proteins placed by automatic annotation (unreviewed entries).

Member: cytochrome-c oxidase (EC 7.1.1.9). Genes: GLRG_18005 (E3CUA0)
  4 Fe(II)-[cytochrome c] + O2 + 8 H(+)(in) = 4 Fe(III)-[cytochrome c] + 2 H2O + 4 H(+)(out) [RHEA:11436]
Other members. Genes: GLRG_04940 (E3QFW1), GLRG_09187 (E3QT55), GLRG_09983 (E3QVF1)
